Lipoprotein biosynthesis (signal peptide cleavage) in Algoriphagus halophilus

Class: Protein modification. Proteins placed by automatic annotation (unreviewed entries).

Other members. Genes: lspA (SAMN05444394_2835, A0A1N6FYI4)
